Oat
Organism: Rattus norvegicus (translated from human by orthology)
Identifier: P04182
Protein name: Ornithine aminotransferase, mitochondrial

Regulation collected from pathway and interaction resources:
- Sp1 (Transcription factor Sp1) induces transcription of Oat [ExTRI, TRRUST, DoRothEA confidence D; PMID 2373169, 7523372]
- Tfap2a induces transcription of Oat [ExTRI, RegNetwork, TRED, TRRUST, DoRothEA confidence A; PMID 2373169, 7523372]
- Foxp3 regulates transcription of Oat [HTRIdb; PMID 20554955]
- Binding partners, no direction known: A6J690 [HPRD, SPIKE; PMID 16713569]; Oat [HINT, HPRD; PMID 16096275, 2363680, 28816437, 30957963, 31251613, 33316155, 34014654, 34097381, 35293728, 35460691, 36770800, 38630468, 7932736, 9309222, 9514741, 9878407]; Slc35f6 [HPRD, SPIKE; PMID 16169070]